KBase model GCF_000306725.1: Cofactor and Prosthetic Group Biosynthesis
Organism: Methanolobus psychrophilus R15
4 reactions and 5 genes.
The model file names no subsystems; reactions are grouped by the subsystem or pathway that their identifiers have in BiGG, VMH, KEGG or MetaCyc, so a group may be only a fragment of its pathway.

- ATP + L-Tyrosine + L-Cysteine + 1-deoxy-D-xylulose5-phosphate -> H2O + CO2 + PPi + AMP + L-Alanine + 2 H+ + 4-Methyl-5--2-phosphoethyl-thiazole + 4-Hydroxy-benzylalcohol in the cytosol. thiazole phosphate synthesis, encoded by MPSY_RS00990 and MPSY_RS09375 and MPSY_RS10475 and MPSY_RS04710.
- S-Adenosyl-L-methionine + 2 H+ + Cobalt-precorrin 2 <-> S-Adenosyl-homocysteine + Cobalt-precorrin 3 in the cytosol. Cobalt-precorrin-2 C(20)-methyltransferase (EC 2.1.1.151), encoded by MPSY_RS09620.
- S-Adenosyl-L-methionine + 2-Demethylmenaquinone 8 -> S-Adenosyl-homocysteine + H+ + Menaquinone 8 in the cytosol. S-adenosylmethione:2-demethylmenaquinone methyltransferase, no gene assigned.
- 3 Fumarate + ProtoporphyrinogenIX -> 3 Succinate + Protoporphyrin in the cytosol. protoporphyrinogen oxidase (anaerobic) (EC 1.3.3.4), no gene assigned.